Organism: Trifolium pratense
Source: RedcloverCyc enzyme list, placed on PMN pathways by enzyme name (computationally predicted pathway/genome database)

Reaction steps:
1. L-quinate + (E)-4-coumaroyl-CoA => trans-5-O-(4-coumaroyl)-D-quinate + coenzyme A (EC 2.3.1.133)
   no enzyme is linked to this step in the database
2. shikimate + (E)-4-coumaroyl-CoA => 4-coumaroylshikimate + coenzyme A (EC 2.3.1.133)
   enzyme: shikimate O-hydroxycinnamoyltransferase, encoded by TP57577_TGAC_V2_GENE7203, TP57577_TGAC_V2_GENE4477, TP57577_TGAC_V2_GENE18521, TP57577_TGAC_V2_GENE19855, TP57577_TGAC_V2_GENE13551, TP57577_TGAC_V2_GENE13546, TP57577_TGAC_V2_GENE7319, TP57577_TGAC_V2_GENE13554, TP57577_TGAC_V2_GENE13566, TP57577_TGAC_V2_GENE215, TP57577_TGAC_V2_GENE24199, TP57577_TGAC_V2_GENE497, TP57577_TGAC_V2_GENE5888, TP57577_TGAC_V2_GENE33139, TP57577_TGAC_V2_GENE24163, TP57577_TGAC_V2_GENE24197, TP57577_TGAC_V2_GENE3341, TP57577_TGAC_V2_GENE13869, TP57577_TGAC_V2_GENE5565, TP57577_TGAC_V2_GENE12202, TP57577_TGAC_V2_GENE24160, TP57577_TGAC_V2_GENE36465, TP57577_TGAC_V2_GENE20291, TP57577_TGAC_V2_GENE30203, TP57577_TGAC_V2_GENE12270, TP57577_TGAC_V2_GENE16294, TP57577_TGAC_V2_GENE4546
3. 4-coumaroylshikimate + NADPH + dioxygen + H+ => 5-O-caffeoylshikimate + NADP+ + H2O (EC 1.14.13.36)
   enzyme: p-coumaroyl ester 3'-hydroxylase, encoded by TP57577_TGAC_V2_GENE35803, TP57577_TGAC_V2_GENE23151
4. 5-O-caffeoylshikimate + coenzyme A => (E)-caffeoyl-CoA + shikimate (EC 2.3.1)
   enzyme: caffeoyl-CoA:shikimate O-(hydroxycinnamoyl)transferase, encoded by TP57577_TGAC_V2_GENE24195
5. H+ + trans-5-O-(4-coumaroyl)-D-quinate + dioxygen + NADPH => chlorogenate + H2O + NADP+ (EC 1.14.13.36)
   enzyme: trans-5-O-(4-coumaroyl)-D-quinate,NADPH:oxygen oxidoreductase (3-hydroxylating), encoded by TP57577_TGAC_V2_GENE35803, TP57577_TGAC_V2_GENE23151
   follows step 1
6. chlorogenate + coenzyme A <=> (E)-caffeoyl-CoA + L-quinate (EC 2.3.1)
   no enzyme is linked to this step in the database
7. S-adenosyl-L-methionine + (E)-caffeoyl-CoA => H+ + feruloyl-CoA + S-adenosyl-L-homocysteine (EC 2.1.1.104)
   enzyme: caffeoyl-CoA O-methyltransferase, encoded by TP57577_TGAC_V2_GENE13669, TP57577_TGAC_V2_GENE39943, TP57577_TGAC_V2_GENE25468, TP57577_TGAC_V2_GENE29763, TP57577_TGAC_V2_GENE12669, TP57577_TGAC_V2_GENE11425, TP57577_TGAC_V2_GENE19083, TP57577_TGAC_V2_GENE19087, TP57577_TGAC_V2_GENE16741, TP57577_TGAC_V2_GENE19079, TP57577_TGAC_V2_GENE35182
   follows step 4

Genes (41): TP57577_TGAC_V2_GENE7203, TP57577_TGAC_V2_GENE4477, TP57577_TGAC_V2_GENE18521, TP57577_TGAC_V2_GENE19855, TP57577_TGAC_V2_GENE13551, TP57577_TGAC_V2_GENE13546, TP57577_TGAC_V2_GENE7319, TP57577_TGAC_V2_GENE13554, TP57577_TGAC_V2_GENE13566, TP57577_TGAC_V2_GENE215, TP57577_TGAC_V2_GENE24199, TP57577_TGAC_V2_GENE497, TP57577_TGAC_V2_GENE5888, TP57577_TGAC_V2_GENE33139, TP57577_TGAC_V2_GENE24163, TP57577_TGAC_V2_GENE24197, TP57577_TGAC_V2_GENE3341, TP57577_TGAC_V2_GENE13869, TP57577_TGAC_V2_GENE5565, TP57577_TGAC_V2_GENE12202, TP57577_TGAC_V2_GENE24160, TP57577_TGAC_V2_GENE36465, TP57577_TGAC_V2_GENE20291, TP57577_TGAC_V2_GENE30203, TP57577_TGAC_V2_GENE12270, TP57577_TGAC_V2_GENE16294, TP57577_TGAC_V2_GENE4546, TP57577_TGAC_V2_GENE35803, TP57577_TGAC_V2_GENE23151, TP57577_TGAC_V2_GENE24195, TP57577_TGAC_V2_GENE13669, TP57577_TGAC_V2_GENE39943, TP57577_TGAC_V2_GENE25468, TP57577_TGAC_V2_GENE29763, TP57577_TGAC_V2_GENE12669, TP57577_TGAC_V2_GENE11425, TP57577_TGAC_V2_GENE19083, TP57577_TGAC_V2_GENE19087, TP57577_TGAC_V2_GENE16741, TP57577_TGAC_V2_GENE19079, TP57577_TGAC_V2_GENE35182

This is the pathway chlorogenic acid biosynthesis I

Identifier: PWY-6039
Pathway class: Cinnamate Biosynthesis
Linked pathways: (E)-4-coumaroyl-CoA -> phenylpropanoid biosynthesis, initial reactions
Evidence in the reference record: computational

Summary (from the reference record of this pathway):
Chlorogenic acids (CGAs) are a group of soluble phenolic compounds that are produced by a variety of plants, including Coffea canephora (robusta coffee). CGAs include esters formed between certain hydroxycinnamic acids and quinate or its derivative shikimate. The most common CGA compound is 5-caffeoylquinate (5-CQA) [PMID 17333503]. Other main groups of CGAs identified in green coffee beans include other CQA isomers, as well as dicaffeoylquinic and feruloylquinic acid isomers [PMID 12861362]. CGAs fulfil various physiological roles in plants. For example, they are known to be involved in the protection of plants from abiotic stresses such as UV damage and in increased resistance to bacterial infections [PMID 15107863]. Biosynthesis of 5-CQA can be catalyzed by the cytochrome P450 enzyme, CYP98A36. However, that enzyme can only hydroxylate the chlorogenic acid precursor 4-coumaroyl quinate. Another enzyme, CYP98A35, is able to metabolize both 4-coumaroyl quinate and 4-coumaroylshikimate with the same efficiency. CGA biosynthesis and accumulation occurred mainly in the shoot tip and in the phloem of the vascular bundles. The biosynthetic activity of chlorogenic acids was clearly reduced in ripening and ripe seeds, especially in Coffea canephora [PMID 18069248]. An alternate pathway for CGA biosynthesis is described in chlorogenic acid biosynthesis II.
